L-serine biosynthesis in Labedaea rhizosphaerae

Class: Amino-acid biosynthesis. Proteins placed by automatic annotation (unreviewed entries).

Sub-pathway: L-serine from 3-phospho-D-glycerate
Step 1 of 3: phosphoglycerate dehydrogenase (EC 1.1.1.95); 2-oxoglutarate reductase (EC 1.1.1.399). Genes: EV186_1031041 (A0A4R6SDQ0)
  (2R)-3-phosphoglycerate + NAD(+) = 3-phosphooxypyruvate + NADH + H(+) [RHEA:12641]
  (R)-2-hydroxyglutarate + NAD(+) = 2-oxoglutarate + NADH + H(+) [RHEA:49612]
Step 2 of 3: phosphoserine transaminase (EC 2.6.1.52). Genes: serC (EV186_101466, A0A4R6SKV7)
  O-phospho-L-serine + 2-oxoglutarate = 3-phosphooxypyruvate + L-glutamate [RHEA:14329]
  4-(phosphooxy)-L-threonine + 2-oxoglutarate = (R)-3-hydroxy-2-oxo-4-phosphooxybutanoate + L-glutamate [RHEA:16573]
Step 3 of 3: phosphoserine phosphatase (EC 3.1.3.3). Genes: EV186_104546 (A0A4V3CZ37)
  O-phospho-L-serine + H2O = L-serine + phosphate [RHEA:21208]
  O-phospho-D-serine + H2O = D-serine + phosphate [RHEA:24873]
